Cell cycle organisation > cytokinesis > phragmoplast microtubule organization > microtubule-based motor protein (Kinesin-10)
Panicum hallii, MapMan bin assignment (PLAZA 5.0)

Identifier: 13.4.3.4
Parent bin: Cell cycle organisation > cytokinesis > phragmoplast microtubule organization

Genes assigned to this bin (1):
- Pahal.1G440400
